methylglyoxal degradation I

Organism: Zea mays Oh43
Source: MaizeGDB_E2P2_Oh43 E2P2 pathway table (computationally predicted pathway/genome database)

Steps:
1. methylglyoxal + glutathione => (R)-S-lactoylglutathione (EC 4.4.1.5; GLYOXI-RXN)
   enzyme: lactoylglutathione lyase, encoded by Zm00039ab033680, Zm00039ab052950, Zm00039ab066970, Zm00039ab087090, Zm00039ab173550, Zm00039ab196550, Zm00039ab242210, Zm00039ab290060, Zm00039ab373920, Zm00039ab422370
   follows step 2
2. (R)-S-lactoylglutathione + H2O => H+ + glutathione + (R)-lactate (EC 3.1.2.6; GLYOXII-RXN)
   enzyme: hydroxyacylglutathione hydrolase, encoded by Zm00039ab016270, Zm00039ab126250, Zm00039ab129120, Zm00039ab325500
3. a ubiquinone + (R)-lactate [in] => a ubiquinol + pyruvate [in] (EC 1.1.5.12; DLACTDEHYDROGFAD-RXN; location: inner membrane (sensu Gram-negative Bacteria))
   enzyme: D-lactate dehydrogenase (quinone), encoded by Zm00039ab118030

Genes (15): Zm00039ab033680, Zm00039ab052950, Zm00039ab066970, Zm00039ab087090, Zm00039ab173550, Zm00039ab196550, Zm00039ab242210, Zm00039ab290060, Zm00039ab373920, Zm00039ab422370, Zm00039ab016270, Zm00039ab126250, Zm00039ab129120, Zm00039ab325500, Zm00039ab118030

Identifier: PWY-5386
Pathway class: Methylglyoxal Detoxification
Linked pathways: pyruvate -> pyruvate decarboxylation to acetyl CoA; methylglyoxal -> L-threonine degradation III (to methylglyoxal)
Evidence in the reference record: experimental

Summary (from the reference record of this pathway):
General Information: The glyoxalase system consists of two enzymes, lactoylglutathione lyase (glyoxalase I, EC 4.4.1.5) and hydroxyacylglutathione hydrolase (glyoxalase II, EC 3.1.2.6) that act coordinately to convert a variety of α-keto aldehydes into hydroxyacids in the presence of glutathione. Glyoxalase I, a Zn(II) or Ni(II) metalloprotein, is capable of forming (2-hydroxyacyl)-glutathione from a variety of α-ketoaldehydes in the presence of glutathione. These glutathione thiolesters are then hydrolyzed by glyoxalase II to form free hydroxyacids and simultaneously regenerate glutathione. The glyoxalase system has been found in all organisms studied to date; however, its exact role in the cell has still not been clearly defined. Although glyoxalase I and II can utilize a number of 2-oxoaldehydes, the primary physiological substrate of the glyoxalase system appears to be methylglyoxal (MG), a cytotoxic compound formed primarily as a byproduct of carbohydrate and lipid metabolism [PMID 2021650, 7213621, 8805566]. MG is both mutagenic and cytotoxic: it reacts with DNA to form modified guanylate residues and interstrand crosslinks; MG also reacts with proteins to form glycosylamine derivatives of arginine and lysine and hemithioacetals with cysteines. Therefore it has been postulated that one of the main roles of the glyoxalase system is the glutathione-based detoxification of MG.
